Organism: Sinimarinibacterium NLF-5-8, genome GCF_010092425.1 (Gammaproteobacteria); 5 of 7 orthologous groups of one pathway present.

- SsuD, Pyrimidine monooxygenase RutA (COG2141; EC 1.14.99.46): GT972_RS10445 (WP_162078544.1, 336 aa)
  (1) uracil + FMNH2 + NADH + O2 = (Z)-3-ureidoacrylate + FMN + NAD(+) + H2O + H(+). (2) thymine + FMNH2 + NADH + O2 = (Z)-2-methylureidoacrylate + FMN + NAD(+) + H2O + H(+)
- RidA, Enamine deaminase RidA (COG0251; EC 3.5.99.10): GT972_RS13320 (WP_162079045.1, 129 aa)
  (1) 2-iminobutanoate + H2O = 2-oxobutanoate + NH4(+). (2) 2-iminopropanoate + H2O = pyruvate + NH4(+)
- NfnB, Malonic semialdehyde reductase (COG0778; EC 1.1.1.298): GT972_RS09600 (WP_238388232.1, 241 aa)
  3-hydroxypropanoate + NADP(+) = 3-oxopropanoate + NADPH + H(+)
- YdfG, 3-hydroxy acid dehydrogenase (COG4221; 1.1.1.298;EC 1.1.1.381): GT972_RS09045 (WP_162078311.1, 248 aa), GT972_RS12000 (WP_162078823.1, 285 aa)
  3-hydroxypropanoate + NADP(+) = 3-oxopropanoate + NADPH + H(+); L-allo-threonine + NADP(+) = aminoacetone + CO2 + NADPH
- RutF, NADH-flavin reductase (COG1853; EC 1.5.1.42): GT972_RS09200 (WP_202922398.1, 198 aa), GT972_RS14820 (WP_238388282.1, 332 aa)
  FMNH2 + NAD(+) = FMN + NADH + 2 H(+)
Not found in this genome: PncA (COG1335), UraA (COG2233)

Pathway or system: Pyrimidine degradation.
